Butanoate metabolism in Mycoplasma primatum ATCC 25948
Subsystem of EMBL GEMs Mycoplasma primatum ATCC 25948, a genome-scale metabolic model of Mycoplasma primatum ATCC 25948. It holds 3 reactions and 1 gene.
The model file names no subsystems; reactions are grouped by the subsystem or pathway that their identifiers have in BiGG, VMH, KEGG or MetaCyc, so a group may be only a fragment of its pathway.

- ATP + Butyrate (n-C4:0) -> ADP + Butanoyl phosphate in the cytosol. Butyrate kinase (EC 2.7.2.7), no gene assigned.
- Butanoyl-CoA + Phosphate <-> CoA + Butanoyl phosphate in the cytosol. Phosphate butyryltransferase (EC 2.3.1.19), encoded by WP_029513807.1.
- CO2 + H2O <-> H+ + Bicarbonate in the cytosol. HCO3 equilibration reaction (EC 4.2.1.1), spontaneous (no gene).